Coenzyme metabolism > lipoic acid biosynthesis > lipoate synthase
Durio zibethinus, MapMan bin assignment (PLAZA 5.0)

Identifier: 7.15.1
Parent bin: Coenzyme metabolism > lipoic acid biosynthesis

Genes assigned to this bin (1):
- Duzib052G0932
